Organism: Halobacillus faecis. Proteins placed by automatic annotation (unreviewed entries).

Member: galactokinase (EC 2.7.1.6). Genes: galK (HFA01_29580, A0A511WU71)
  alpha-D-galactose + ATP = alpha-D-galactose 1-phosphate + ADP + H(+) [RHEA:13553]
Member: UDP-glucose--hexose-1-phosphate uridylyltransferase (EC 2.7.7.12). Genes: galT (HFA01_29560, A0A511WU52)
  alpha-D-galactose 1-phosphate + UDP-alpha-D-glucose = alpha-D-glucose 1-phosphate + UDP-alpha-D-galactose [RHEA:13989]
Member: UDP-glucose 4-epimerase (EC 5.1.3.2). Genes: galE (HFA01_29570, A0A511WU80)
  UDP-alpha-D-glucose = UDP-alpha-D-galactose [RHEA:22168]

Pathway: galactose metabolism (carbohydrate metabolism) in Halobacillus faecis.
